Alpha-ribazole biosynthesis in Ramlibacter lithotrophicus

Class: Nucleoside biosynthesis. Proteins placed by automatic annotation (unreviewed entries).

Sub-pathway: alpha-ribazole from 5,6-dimethylbenzimidazole
Step 1 of 2: nicotinate-nucleotide--dimethylbenzimidazole phosphoribosyltransferase (EC 2.4.2.21). Genes: cobT (RAMLITH_10895, A0A7X6DFS5)
  5,6-dimethylbenzimidazole + nicotinate beta-D-ribonucleotide = alpha-ribazole 5'-phosphate + nicotinate + H(+) [RHEA:11196]
